IMP biosynthesis via de novo pathway in Taylorella asinigenitalis MCE3

Class: Purine metabolism. Proteins placed by automatic annotation (unreviewed entries).

Sub-pathway: IMP from 5-formamido-1-(5-phospho-D-ribosyl)imidazole-4-carboxamide
Step 1 of 1: IMP cyclohydrolase (EC 3.5.4.10); phosphoribosylaminoimidazolecarboxamide formyltransferase (EC 2.1.2.3). Genes: purH (TASI_1257, G4QC32)
  IMP + H2O = 5-formamido-1-(5-phospho-D-ribosyl)imidazole-4-carboxamide [RHEA:18445]
  (6R)-10-formyltetrahydrofolate + 5-amino-1-(5-phospho-beta-D-ribosyl)imidazole-4-carboxamide = 5-formamido-1-(5-phospho-D-ribosyl)imidazole-4-carboxamide + (6S)-5,6,7,8-tetrahydrofolate [RHEA:22192]

Sub-pathway: N(1)-(5-phospho-D-ribosyl)glycinamide from 5-phospho-alpha-D-ribose 1-diphosphate
Step 1 of 2: amidophosphoribosyltransferase (EC 2.4.2.14). Genes: purF (TASI_0896, G4Q9P9)
  5-phospho-beta-D-ribosylamine + L-glutamate + diphosphate = 5-phospho-alpha-D-ribose 1-diphosphate + L-glutamine + H2O [RHEA:14905]
Step 2 of 2: phosphoribosylamine--glycine ligase (EC 6.3.4.13). Genes: purD (TASI_0578, G4QAP3)
  5-phospho-beta-D-ribosylamine + glycine + ATP = N(1)-(5-phospho-beta-D-ribosyl)glycinamide + ADP + phosphate + H(+) [RHEA:17453]

Sub-pathway: N(2)-formyl-N(1)-(5-phospho-D-ribosyl)glycinamide from N(1)-(5-phospho-D-ribosyl)glycinamide (10-formyl THF route)
Step 1 of 1: phosphoribosylglycinamide formyltransferase 1 (EC 2.1.2.2). Genes: purN (TASI_1089, G4QC27)
  N(1)-(5-phospho-beta-D-ribosyl)glycinamide + (6R)-10-formyltetrahydrofolate = N(2)-formyl-N(1)-(5-phospho-beta-D-ribosyl)glycinamide + (6S)-5,6,7,8-tetrahydrofolate + H(+) [RHEA:15053]

Sub-pathway: 5-amino-1-(5-phospho-D-ribosyl)imidazole from N(2)-formyl-N(1)-(5-phospho-D-ribosyl)glycinamide
Step 1 of 2: phosphoribosylformylglycinamidine synthase (EC 6.3.5.3). Genes: purL (TASI_0717, G4Q9F1)
  N(2)-formyl-N(1)-(5-phospho-beta-D-ribosyl)glycinamide + L-glutamine + ATP + H2O = 2-formamido-N(1)-(5-O-phospho-beta-D-ribosyl)acetamidine + L-glutamate + ADP + phosphate + H(+) [RHEA:17129]
Step 2 of 2: phosphoribosylformylglycinamidine cyclo-ligase (EC 6.3.3.1). Genes: purM (TASI_1239, G4QBK8)
  2-formamido-N(1)-(5-O-phospho-beta-D-ribosyl)acetamidine + ATP = 5-amino-1-(5-phospho-beta-D-ribosyl)imidazole + ADP + phosphate + H(+) [RHEA:23032]

Sub-pathway: 5-amino-1-(5-phospho-D-ribosyl)imidazole-4-carboxylate from 5-amino-1-(5-phospho-D-ribosyl)imidazole (N5-CAIR route)
Step 1 of 2: 5-(carboxyamino)imidazole ribonucleotide synthase (EC 6.3.4.18). Genes: purK (TASI_1321, G4QC95)
  5-amino-1-(5-phospho-beta-D-ribosyl)imidazole + hydrogencarbonate + ATP = 5-carboxyamino-1-(5-phospho-D-ribosyl)imidazole + ADP + phosphate + 2 H(+) [RHEA:19317]
Step 2 of 2: 5-(carboxyamino)imidazole ribonucleotide mutase (EC 5.4.99.18). Genes: purE (TASI_1322, G4QC96)
  5-carboxyamino-1-(5-phospho-D-ribosyl)imidazole + H(+) = 5-amino-1-(5-phospho-D-ribosyl)imidazole-4-carboxylate [RHEA:13193]

Sub-pathway: 5-amino-1-(5-phospho-D-ribosyl)imidazole-4-carboxamide from 5-amino-1-(5-phospho-D-ribosyl)imidazole-4-carboxylate
Step 1 of 2: phosphoribosylaminoimidazolesuccinocarboxamide synthase (EC 6.3.2.6). Genes: purC (TASI_1323, G4QC97)
  5-amino-1-(5-phospho-D-ribosyl)imidazole-4-carboxylate + L-aspartate + ATP = (2S)-2-[5-amino-1-(5-phospho-beta-D-ribosyl)imidazole-4-carboxamido]succinate + ADP + phosphate + 2 H(+) [RHEA:22628]
Step 2 of 2: adenylosuccinate lyase (EC 4.3.2.2). Genes: TASI_0586 (G4QAQ1)
  N(6)-(1,2-dicarboxyethyl)-AMP = fumarate + AMP [RHEA:16853]
  (2S)-2-[5-amino-1-(5-phospho-beta-D-ribosyl)imidazole-4-carboxamido]succinate = 5-amino-1-(5-phospho-beta-D-ribosyl)imidazole-4-carboxamide + fumarate [RHEA:23920]

Sub-pathway: formate from 10-formyl-5,6,7,8-tetrahydrofolate
Step 1 of 1: formyltetrahydrofolate deformylase (EC 3.5.1.10). Genes: purU (TASI_0306, G4QCF9)
  (6R)-10-formyltetrahydrofolate + H2O = (6S)-5,6,7,8-tetrahydrofolate + formate + H(+) [RHEA:19833]
